Pathway: Sulfur relay system - Pieris brassicae (large cabbage white)
KEGG pathway pbx04122
Organism: Pieris brassicae (large cabbage white) (Eukaryotes > Animals > Insects > Lepidoptera)
Projected from a reference pathway through KEGG orthologs, so not all of it need apply to this organism.
Class: Genetic Information Processing > Folding, sorting and degradation

Interactions and regulation (reference wiring, genes placed by orthology)
  Key: -> activation, -| inhibition, => induced expression, =| repressed expression, --- binding, -+- dissociation, ..> indirect effect, -/- lost interaction, ... state change.
  Ctu1 -> Ctu2
  Nfs1 -> Uba4
  Urm1 -> Uba4
  Mocs2B --- Uba4

Genes
  Nfs1 (123711954): cysteine desulfurase, mitochondrial [K04487; EC 2.8.1.7]
  Urm1 (123715327): ubiquitin-related modifier 1 homolog [K12161]
  Uba4 (123715284): adenylyltransferase and sulfurtransferase MOCS3 isoform X1 [K11996; EC 2.7.7.80, 2.8.1.11]
  Ctu1 (123708639): cytoplasmic tRNA 2-thiolation protein 1 [K14168; EC 2.7.7.-]
  Ctu2 (123716158): cytoplasmic tRNA 2-thiolation protein 2 isoform X1 [K14169]
  Mocs2B (123720576): molybdopterin synthase catalytic subunit [K03635; EC 2.8.1.12]
